A KEGG organism pathway
Organism: Shewanella seohaensis (Prokaryotes > Bacteria > other Gammaproteobacteria > Shewanella)
Derived from the reference map by orthology, which does not show that the pathway is active here.

[Reaction sequence 1 (genes listed for only part of it)]
Step 1: Sulfur-carrier protein => Adenylyl-[sulfur-carrier protein]. Sulfur-carrier protein + ATP <=> Adenylyl-[sulfur-carrier protein] + Diphosphate (R07459, EC 2.7.7.73). Catalysed by sulfur carrier protein ThiS adenylyltransferase: N7V09_13620.
Step 2: Adenylyl-[sulfur-carrier protein] => Thiocarboxy-[sulfur-carrier protein]. Reaction R07461. No gene is listed for this step.
Step 3: New starting compound: L-Tyrosine => Iminoglycine. L-Tyrosine + S-Adenosyl-L-methionine + Reduced acceptor <=> Iminoglycine + 4-Cresol + 5'-Deoxyadenosine + L-Methionine + Acceptor (R10246, EC 4.1.99.19). Catalysed by 2-iminoacetate synthase: thiH (N7V09_13605), hydG (N7V09_19900).
Step 4: 1-Deoxy-D-xylulose 5-phosphate + Iminoglycine + Thiocarboxy-[sulfur-carrier protein] => 2-[(2R,5Z)-2-Carboxy-4-methylthiazol-5(2H)-ylidene]ethyl phosphate. 1-Deoxy-D-xylulose 5-phosphate + Iminoglycine + Thiocarboxy-[sulfur-carrier protein] <=> 2-[(2R,5Z)-2-Carboxy-4-methylthiazol-5(2H)-ylidene]ethyl phosphate + Sulfur-carrier protein + 2 H2O (R10247, EC 2.8.1.10). Catalysed by thiazole synthase: N7V09_13610.
Step 5: 2-[(2R,5Z)-2-Carboxy-4-methylthiazol-5(2H)-ylidene]ethyl phosphate => 2-(2-Carboxy-4-methylthiazol-5-yl)ethyl phosphate. Reaction R09977. No gene is listed for this step.
Step 6: New starting compound: Aminoimidazole ribotide => 4-Amino-2-methyl-5-(phosphooxymethyl)pyrimidine. Aminoimidazole ribotide + S-Adenosyl-L-methionine <=> 4-Amino-2-methyl-5-(phosphooxymethyl)pyrimidine + 5'-Deoxyadenosine + L-Methionine + Formate + CO (R03472, EC 4.1.99.17). Catalysed by phosphomethylpyrimidine synthase: thiC (N7V09_13630).
Step 7: 4-Amino-2-methyl-5-(phosphooxymethyl)pyrimidine => 4-Amino-5-hydroxymethyl-2-methylpyrimidine diphosphate. ATP + 4-Amino-2-methyl-5-(phosphooxymethyl)pyrimidine <=> ADP + 4-Amino-5-hydroxymethyl-2-methylpyrimidine diphosphate (R04509, EC 2.7.4.7). Catalysed by hydroxymethylpyrimidine kinase / phosphomethylpyrimidine kinase / thiamine-phosphate diphosphorylase: thiE (N7V09_13625).
Step 8: 4-Amino-5-hydroxymethyl-2-methylpyrimidine diphosphate + 2-(2-Carboxy-4-methylthiazol-5-yl)ethyl phosphate => Thiamin monophosphate. 4-Amino-5-hydroxymethyl-2-methylpyrimidine diphosphate + 2-(2-Carboxy-4-methylthiazol-5-yl)ethyl phosphate <=> Thiamin monophosphate + Diphosphate + CO2 (R10712, EC 2.5.1.3). Catalysed by hydroxymethylpyrimidine kinase / phosphomethylpyrimidine kinase / thiamine-phosphate diphosphorylase: thiE.
Step 9: Thiamin monophosphate => Thiamin diphosphate. Reaction R00617. No gene is listed for this step.

[Reaction sequence 2 (genes listed for only part of it)]
Step 1: 5-(2-Hydroxyethyl)-4-methylthiazole => 4-Methyl-5-(2-phosphooxyethyl)thiazole. Reaction R04448. No gene is listed for this step.
Step 2: New starting compound: 4-Amino-5-hydroxymethyl-2-methylpyrimidine => 4-Amino-2-methyl-5-(phosphooxymethyl)pyrimidine. ATP + 4-Amino-5-hydroxymethyl-2-methylpyrimidine <=> ADP + 4-Amino-2-methyl-5-(phosphooxymethyl)pyrimidine (R03471, EC 2.7.1.49). Catalysed by hydroxymethylpyrimidine kinase / phosphomethylpyrimidine kinase / thiamine-phosphate diphosphorylase: thiE.
Step 3: 4-Amino-2-methyl-5-(phosphooxymethyl)pyrimidine => 4-Amino-5-hydroxymethyl-2-methylpyrimidine diphosphate. Reaction R04509 (thiE), as in step 7 of reaction sequence 1.
Step 4: 4-Amino-5-hydroxymethyl-2-methylpyrimidine diphosphate + 4-Methyl-5-(2-phosphooxyethyl)thiazole => Thiamin monophosphate. 4-Amino-5-hydroxymethyl-2-methylpyrimidine diphosphate + 4-Methyl-5-(2-phosphooxyethyl)thiazole <=> Diphosphate + Thiamin monophosphate (R03223, EC 2.5.1.3). Catalysed by hydroxymethylpyrimidine kinase / phosphomethylpyrimidine kinase / thiamine-phosphate diphosphorylase: thiE.

[Further reactions]
Thiamin monophosphate => Thiamine. Thiamin monophosphate + H2O <=> Thiamine + Orthophosphate (R02135, EC 3.1.3.1, 3.1.3.100). Catalysed by alkaline phosphatase: N7V09_05495, N7V09_05500, N7V09_06010; ribosome biogenesis GTPase / thiamine phosphate phosphatase: rsgA (N7V09_20555).
Thiamin diphosphate => Thiamin monophosphate. Thiamin diphosphate + H2O <=> Thiamin monophosphate + Orthophosphate (R00615, EC 3.6.1.-). Catalysed by ribosome biogenesis GTPase / thiamine phosphate phosphatase: rsgA.
Thiamin diphosphate => Thiamin triphosphate. Thiamin diphosphate + ADP <=> Thiamin triphosphate + AMP (R11319, EC 2.7.4.3). Catalysed by adenylate kinase: adk (N7V09_11130).
D-Glyceraldehyde 3-phosphate + Pyruvate => 1-Deoxy-D-xylulose 5-phosphate. Pyruvate + D-Glyceraldehyde 3-phosphate <=> 1-Deoxy-D-xylulose 5-phosphate + CO2 (R05636, EC 2.2.1.7). Catalysed by 1-deoxy-D-xylulose-5-phosphate synthase: dxs (N7V09_08705).

Name of this pathway: Thiamine metabolism - Shewanella seohaensis
KEGG pathway sseh00730
Class: Metabolism > Metabolism of cofactors and vitamins
